# Phytohormone action > brassinosteroid > biosynthesis > 3-epi-6-deoxocathasterone 23-monooxygenase

Organism: Triticum aestivum
Source: MapMan bin assignment (PLAZA 5.0)

Genes assigned to this bin (3):
- LOC123060342 (cytochrome P450 90D2)
- LOC123068874 (cytochrome P450 90D2)
- LOC123077398 (cytochrome P450 90D2)

Identifier: 11.3.1.4
Parent bin: Phytohormone action > brassinosteroid > biosynthesis
